AGORA2 Lactobacillus apis LMG 26964: Alanine and aspartate metabolism
Organism: Lactobacillus apis LMG 26964
6 reactions and 9 genes.
Reactions are grouped by the subsystem they have in other AGORA2 strains.

1. Alanine Racemase, EC 5.1.1.1
   L-alanine ⇌ D-alanine  (cytoplasm)
   Genes: CRG87_RS04775 or CRG87_RS04770

2. D-alanine--D-alanine ligase (EC 6.3.2.4)
   2 D-alanine + ATP → ADP + D-Alanyl-D-alanine + H+ + phosphate  (cytoplasm)

3. Asparagine Synthase (Glutamine-Hydrolysing), EC 6.3.5.4
   L-aspartate + ATP + L-glutamine + H2O → AMP + L-asparagine + L-glutamate + H+ + Diphosphate  (cytoplasm)
   Genes: CRG87_RS05030

4. L-Asparagine Amidohydrolase / Cyanoamino Acid Metabolism / Nitrogen Metabolism Ec:3.5.1.1 Ec:3.5.1.38
   L-asparagine + H2O → L-aspartate + Ammonium  (cytoplasm)
   Genes: CRG87_RS05190

5. asparagine synthetase, EC 6.3.1.1
   L-aspartate + ATP + Ammonium → AMP + L-asparagine + H+ + Diphosphate  (cytoplasm)
   Genes: CRG87_RS06535

6. Aspartate Transaminase, EC 2.6.1.1
   2-Oxoglutarate + L-aspartate ⇌ L-glutamate + Oxaloacetate  (cytoplasm)
   Genes: CRG87_RS02465 or CRG87_RS03740 or CRG87_RS04500 or CRG87_RS07375

Genes: CRG87_RS04775, CRG87_RS04770, CRG87_RS05030, CRG87_RS06535, CRG87_RS02465, CRG87_RS03740, CRG87_RS04500, CRG87_RS07375, CRG87_RS05190